Organism: Phytophthora palmivora. Proteins placed by automatic annotation (unreviewed entries).

Sub-pathway: CO(2) and NH(3) from urea (urease route)
Step 1 of 1: urease (EC 3.5.1.5). Genes: PHPALM_29577 (A0A2P4X791), PHPALM_15587 (A0A2P4XRU4)
  urea + 2 H2O + H(+) = hydrogencarbonate + 2 NH4(+) [RHEA:20557]

Pathway: urea degradation (nitrogen metabolism) in Phytophthora palmivora.
